AGORA2 Sphingosinicella microcystinivorans B9: Pentose phosphate pathway
Organism: Sphingosinicella microcystinivorans B9
12 reactions and 10 genes.

reaction | equation | compartment | EC | gene rule | PMID
GNOX: beta-D-Glucose:NAD+ 1-oxoreductase | beta D-glucose + Nicotinamide adenine dinucleotide <=> Gluconolactone + proton + Nicotinamide adenine dinucleotide - reduced | cytosol | 1.1.1.47 | Sphingosinicella_microcystinivorans_B9__.RAST.CDS.2180 | -
G15LACH: D-Glucono-1,5-lactone lactonohydrolase | Gluconolactone + Water <=> D-gluconate + proton | cytosol | 3.1.1.17 | Sphingosinicella_microcystinivorans_B9__.RAST.CDS.1231 | -
GNOXy: beta-D-Glucose:NADP+ 1-oxoreductase | beta D-glucose + Nicotinamide adenine dinucleotide phosphate <=> Gluconolactone + proton + Nicotinamide adenine dinucleotide phosphate - reduced | cytosol | 1.1.1.47 | Sphingosinicella_microcystinivorans_B9__.RAST.CDS.2180 | -
PGL: 6-Phosphogluconolactonase | 6-phospho-D-glucono-1,5-lactone + Water => 6-Phospho-D-gluconate + proton | cytosol | 3.1.1.31 | Sphingosinicella_microcystinivorans_B9__.RAST.CDS.2427 | -
PRPPS: Phosphoribosylpyrophosphate Synthetase | ATP + alpha-D-Ribose 5-phosphate <=> AMP + proton + 5-Phospho-alpha-D-ribose 1-diphosphate | cytosol | 2.7.6.1 | Sphingosinicella_microcystinivorans_B9__.RAST.CDS.3594 | -
RPI: Ribose-5-Phosphate Isomerase | alpha-D-Ribose 5-phosphate <=> D-ribulose 5-phosphate(2-) | cytosol | 5.3.1.6 | Sphingosinicella_microcystinivorans_B9__.RAST.CDS.2286 | -
RPE: Ribulose 5-Phosphate 3-Epimerase | D-ribulose 5-phosphate(2-) <=> D-xylulose 5-phosphate(2-) | cytosol | 5.1.3.1 | Sphingosinicella_microcystinivorans_B9__.RAST.CDS.1424 | -
TKT1: Transketolase | alpha-D-Ribose 5-phosphate + D-xylulose 5-phosphate(2-) <=> Glyceraldehyde 3-phosphate + Sedoheptulose 7-phosphate | cytosol | 2.2.1.1 | Sphingosinicella_microcystinivorans_B9__.RAST.CDS.2545 | -
TALA: Transaldolase | Glyceraldehyde 3-phosphate + Sedoheptulose 7-phosphate <=> D-Erythrose 4-phosphate + D-Fructose 6-phosphate | cytosol | 2.2.1.2 | Sphingosinicella_microcystinivorans_B9__.RAST.CDS.1548 | -
FBA3: Sedoheptulose 1,7-bisphosphate D-glyceraldehyde-3-phosphate-lyase | Sedoheptulose 1,7-bisphosphate <=> Dihydroxyacetone phosphate + D-Erythrose 4-phosphate | cytosol | 4.1.2.13 | Sphingosinicella_microcystinivorans_B9__.RAST.CDS.2549 | -
TKT2: Transketolase | D-Erythrose 4-phosphate + D-xylulose 5-phosphate(2-) <=> D-Fructose 6-phosphate + Glyceraldehyde 3-phosphate | cytosol | 2.2.1.1 | Sphingosinicella_microcystinivorans_B9__.RAST.CDS.2545 | -
PFK_3: ATPSedoheptulose 7-phosphate 1-phosphotransferase | ATP + Sedoheptulose 7-phosphate => ADP + proton + Sedoheptulose 1,7-bisphosphate | cytosol | 2.7.1.11 | Sphingosinicella_microcystinivorans_B9__.RAST.CDS.3575 | -